MapMan bin: Cell cycle organisation > germline development > gamete fusion > gamete membrane fusogen (HAP2)
Species: Physcomitrium patens
Database: MapMan bin assignment (PLAZA 5.0)
Identifier: 13.7.2.1
Parent bin: Cell cycle organisation > germline development > gamete fusion

Genes assigned to this bin (1):
- Pp3c25_15230
